Molybdopterin biosynthesis in Ploceus nigricollis

Class: Cofactor biosynthesis. Proteins placed by automatic annotation (unreviewed entries).

Member: molybdopterin molybdotransferase (EC 2.10.1.1); molybdopterin adenylyltransferase (EC 2.7.7.75). Genes: Gphn (PLONIG_R08212, A0A7L0YDW3)
  adenylyl-molybdopterin + molybdate = Mo-molybdopterin + AMP + H(+) [RHEA:35047]
  molybdopterin + ATP + H(+) = adenylyl-molybdopterin + diphosphate [RHEA:31331]
Other members. Genes: Mocs2_1 (PLONIG_R15022, A0A7L0YK57), Mocs1_0 (PLONIG_R10956, A0A7L0Z8L1)
